Heme O biosynthesis in Hymenobacter coccineus

Class: Porphyrin-containing compound metabolism. Proteins placed by automatic annotation (unreviewed entries).

Sub-pathway: heme O from protoheme
Step 1 of 1: heme o synthase (EC 2.5.1.141). Genes: ctaB (BEN49_08140, A0A1G1TG09)
  heme b + (2E,6E)-farnesyl diphosphate + H2O = Fe(II)-heme o + diphosphate [RHEA:28070]
